Isoleucine, leucine, valine biosynthesis in Parvimonas micra KCOM 1535 ChDC B708

Genome GCF_000800295.1 (Tissierellia); 1 of 11 orthologous groups present.

- IlvA, Threonine deaminase (COG1171; EC 4.3.1.19): NW74_RS04700 (WP_041954122.1, 403 aa)
  L-threonine = 2-oxobutanoate + NH4(+)
Not found in this genome: IlvB (COG0028), IlvH (COG0440), IlvC (COG0059), IlvD (COG0129), LeuA (COG0119), LeuC (COG0065), LeuD (COG0066), IlvE (COG0115), AspB (COG0436), TyrB (COG1448)
